Sulfur metabolism in Dickeya paradisiaca NCPPB 2511
Subsystem of EMBL GEMs Dickeya paradisiaca NCPPB 2511, a genome-scale metabolic model of Dickeya paradisiaca NCPPB 2511. It holds 4 reactions and 5 genes.
The model file names no subsystems; reactions are grouped by the subsystem or pathway that their identifiers have in BiGG, VMH, KEGG or MetaCyc, so a group may be only a fragment of its pathway.

1. FMNH2 dependent monooxygenase
   Reduced FMN + O2 + Taurine -> Aminoacetaldehyde + FMN + H+ + H2O + Sulfite  (cytosol)
   Genes: WP_012765257.1

2. Aminoacetaldehyde oxidation
   Aminoacetaldehyde + H2O + NAD+ -> Glycine + 2 H+ + NADH  (cytosol)
   Genes: WP_012763716.1 or WP_012764512.1

3. Sulfite reductase (NADPH2), EC 1.8.1.2
   5 H+ + 3 NADPH + Sulfite -> 3 H2O + Hydrogen sulfide + 3 NADP+  (cytosol)
   Genes: WP_012764486.1 and WP_012764487.1

4. Thiosulfate Reductase, EC 2.8.1.3
   2 Reduced glutathione + Thiosulfate <-> Oxidized glutathione + Hydrogen sulfide + Sulfite  (cytosol)